Path2Models BMID000000142417: Streptomycin biosynthesis
Organism: Eremothecium cymbalariae (strain CBS 270.75 / DBVPG 7215 / KCTC 17166 / NRRL Y-17582)
2 reactions and 4 genes.
The model assigns no subsystems; reactions are grouped by the KEGG pathway of their KEGG reaction, so a group may be only a fragment of its pathway. Arrows are two-way because the pipeline did not curate directions.

1. ATP:D-glucose 6-phosphotransferase (MNXR2720_i), EC 2.7.1.1, 2.7.1.2
   H(+) + beta-D-glucose 6-phosphate(2-) + ADP <=> ATP + D-glucopyranose  (intracellular)
   Genes: Ecym_1038 or HXK2
   KEGG R00299

2. alpha-D-Glucose 1-phosphate 1,6-phosphomutase (MNXR53829_i), EC 5.4.2.2, 5.4.2.5
   beta-D-glucose 6-phosphate(2-) <=> alpha-D-glucose 1-phosphate(2-)  (intracellular)
   Genes: Ecym_2475 or PRM15
   KEGG R08639